Galactose metabolism in Probosciger aterrimus

Class: Carbohydrate metabolism. Proteins placed by automatic annotation (unreviewed entries).

Member: aldose 1-epimerase (EC 5.1.3.3). Genes: Galm (PROATE_R07749, A0A7K5FEM6)
  alpha-D-glucose = beta-D-glucose [RHEA:10264]
  alpha-D-galactose = beta-D-galactose [RHEA:28675]
Member: UDP-glucose--hexose-1-phosphate uridylyltransferase (EC 2.7.7.12). Genes: Galt (PROATE_R07153, A0A7K5FR83)
  alpha-D-galactose 1-phosphate + UDP-alpha-D-glucose = alpha-D-glucose 1-phosphate + UDP-alpha-D-galactose [RHEA:13989]
Member: UDP-glucose 4-epimerase (EC 5.1.3.2); UDP-N-acetylglucosamine 4-epimerase (EC 5.1.3.7). Genes: Gale (PROATE_R13227, A0A7K5FD31)
  UDP-alpha-D-glucose = UDP-alpha-D-galactose [RHEA:22168]
  UDP-N-acetyl-alpha-D-glucosamine = UDP-N-acetyl-alpha-D-galactosamine [RHEA:20517]
